Protein homeostasis > ubiquitin-proteasome system > ubiquitin-fold protein conjugation > URM conjugation > ubiquitin-fold protein (URM1)
Manihot esculenta, MapMan bin assignment (MapMan store resource 540)

Identifier: 19.2.2.7.1
Parent bin: Protein homeostasis > ubiquitin-proteasome system > ubiquitin-fold protein conjugation > URM conjugation

Genes assigned to this bin (1):
- LOC110620414 (ubiquitin-related modifier 1 homolog 2)
